Glyoxylate cycle in Mycolicibacterium sediminis

Class: Carbohydrate metabolism. Proteins placed by automatic annotation (unreviewed entries).

Sub-pathway: (S)-malate from isocitrate
Step 2 of 2: malate synthase (EC 2.3.3.9). Genes: glcB (MSEDJ_41860, A0A7I7QVN5)
  glyoxylate + acetyl-CoA + H2O = (S)-malate + CoA + H(+) [RHEA:18181]
